Pathway: beta-Lactam resistance - Candidatus Methylopumilus turicensis
KEGG pathway mbac01501
Organism: Candidatus Methylopumilus turicensis (Prokaryotes > Bacteria > Betaproteobacteria > Methylopumilus)
Derived from the reference map by orthology, which does not show that the pathway is active here.
Class: Human Diseases > Drug resistance: antimicrobial

[Interactions and regulation (reference wiring, genes placed by orthology)]
beta-Lactam antibiotics inhibits mrcA, mrdA, ftsI and the complex of acrF + BN1209_0828 [acrA]/BN1209_0163 [acrA] + BN1209_1674 [tolC]/BN1209_0830 [oprM].
beta-Lactam antibiotics indirectly activates BN1209_1624 [ampG].
BN1209_1624 [ampG] indirectly activates nagZ.

[Genes]
BN1209_1624: conserved membrane protein of unknown function [K08218]
nagZ (BN1209_1065): beta N-acetyl-glucosaminidase [K01207; EC 3.2.1.52]
BN1209_0828: Efflux transporter, RND family, MFP subunit [K03585]
BN1209_0163: Secretion protein HlyD [K03585]
acrF (BN1209_0829): multidrug efflux system protein [K18138]
BN1209_0830: RND efflux system, outer membrane lipoprotein, NodT family [K18139]
BN1209_1674: Type I secretion outer membrane protein, TolC family [K12340]
mrcA (BN1209_1656): Penicillin-binding protein 1A [Includes: Penicillin-insensitive transglycosylase; Penicillin-sensitive transpeptidase] [K05366; EC 2.4.99.28, 3.4.16.4]
mrdA (BN1209_1725): transpeptidase involved in peptidoglycan synthesis (penicillin-binding protein 2) [K05515; EC 3.4.16.4]
ftsI (BN1209_1538): transpeptidase involved in septal peptidoglycan synthesis (penicillin-binding protein 3) [K03587; EC 3.4.16.4]
